Organism: Echinicola vietnamensis DSM 17526, genome GCF_000325705.1 (Bacteroidota); 7 of 9 orthologous groups of one pathway present.

- SecA, Preprotein translocase subunit SecA (COG0653): ECHVI_RS06990 (WP_015265258.1, 1127 aa)
- SecE, Preprotein translocase subunit SecE (COG0690): ECHVI_RS01315 (WP_015264130.1, 62 aa)
- SecG, Protein translocase subunit SecG (COG1314): ECHVI_RS11560 (WP_015266176.1, 124 aa)
- SecY, Preprotein translocase subunit SecY (COG0201): ECHVI_RS01150 (WP_015264097.1, 438 aa)
- Srp, Signal recognition particle GTPase Srp/Ffh (COG0541): ECHVI_RS18645 (WP_015267588.1, 446 aa)
- FtsY, Signal recognition particle GTPase FtsY (COG0552): ECHVI_RS02775 (WP_041738277.1, 319 aa)
- YidC, Membrane protein insertase Oxa1/YidC/SpoIIIJ (COG0706): ECHVI_RS11690 (WP_015266203.1, 598 aa)
Not found in this genome: SecB (COG1952), Oxa1 (COG1422)

Pathway or system: Sec pathway.
